1,6-anhydro-N-acetylmuramate degradation in Marinobacter confluentis

Class: Amino-sugar metabolism. Proteins placed by automatic annotation (unreviewed entries).

Member: anhydro-N-acetylmuramic acid kinase (EC 2.7.1.170). Genes: anmK (E5Q11_16225, A0A4Z1CEN2)
  1,6-anhydro-N-acetyl-beta-muramate + ATP + H2O = N-acetyl-D-muramate 6-phosphate + ADP + H(+) [RHEA:24952]
